A KEGG organism pathway
Organism: Falsihalocynthiibacter arcticus (Prokaryotes > Bacteria > Alphaproteobacteria > Falsihalocynthiibacter)
The steps and any description are KEGG's general ones. This genome's genes are matched to them by orthology.
Only part of this genome's gene assignments is listed here.

[Reaction sequence 1 (genes listed for only part of it)]
1) Oxaloacetate => Phosphoenolpyruvate. ATP + Oxaloacetate <=> ADP + Phosphoenolpyruvate + CO2 (R00341, EC 4.1.1.49). Catalysed by phosphoenolpyruvate carboxykinase (ATP): RC74_04465.
2) Phosphoenolpyruvate <=> 2-Phospho-D-glycerate. 2-Phospho-D-glycerate <=> Phosphoenolpyruvate + H2O (R00658, EC 4.2.1.11). Catalysed by enolase 1/2/3: eno (RC74_15070).
3) 2-Phospho-D-glycerate <=> 3-Phospho-D-glycerate (R01518, EC 5.4.2.12). Catalysed by 2,3-bisphosphoglycerate-independent phosphoglycerate mutase: RC74_07860.
4) 3-Phospho-D-glycerate <=> 3-Phospho-D-glyceroyl phosphate. ATP + 3-Phospho-D-glycerate <=> ADP + 3-Phospho-D-glyceroyl phosphate (R01512, EC 2.7.2.3). Catalysed by phosphoglycerate kinase: pgk (RC74_15025).
5) 3-Phospho-D-glyceroyl phosphate <=> D-Glyceraldehyde 3-phosphate. D-Glyceraldehyde 3-phosphate + Orthophosphate + NAD+ <=> 3-Phospho-D-glyceroyl phosphate + NADH + H+ (R01061, EC 1.2.1.12). Catalysed by glyceraldehyde 3-phosphate dehydrogenase (phosphorylating): gapA (RC74_15225), gapA (RC74_15230).
6) D-Glyceraldehyde 3-phosphate <=> Glycerone phosphate. Reaction R01015.
7) Glycerone phosphate + D-Glyceraldehyde 3-phosphate <=> D-Fructose 1,6-bisphosphate. D-Fructose 1,6-bisphosphate <=> Glycerone phosphate + D-Glyceraldehyde 3-phosphate (R01068, EC 4.1.2.13). Catalysed by fructose-bisphosphate aldolase, class I: RC74_15020.
8) D-Fructose 1,6-bisphosphate => D-Fructose 6-phosphate. D-Fructose 1,6-bisphosphate + H2O <=> D-Fructose 6-phosphate + Orthophosphate (R00762, EC 3.1.3.11). Catalysed by fructose-1,6-bisphosphatase II / sedoheptulose-1,7-bisphosphatase: glpX (RC74_10500).

[Reaction sequence 2]
1) Pyruvate + Thiamin diphosphate => 2-(alpha-Hydroxyethyl)thiamine diphosphate. Pyruvate + Thiamin diphosphate <=> 2-(alpha-Hydroxyethyl)thiamine diphosphate + CO2 (R00014, EC 1.2.4.1). Catalysed by pyruvate dehydrogenase E1 component subunit alpha: RC74_15010; pyruvate dehydrogenase E1 component subunit beta: RC74_15005; pyruvate dehydrogenase E1 component: RC74_13610.
2) 2-(alpha-Hydroxyethyl)thiamine diphosphate + Enzyme N6-(lipoyl)lysine <=> [Dihydrolipoyllysine-residue acetyltransferase] S-acetyldihydrolipoyllysine + Thiamin diphosphate (R03270, EC 1.2.4.1). Catalysed by pyruvate dehydrogenase E1 component subunit alpha: RC74_15010; pyruvate dehydrogenase E1 component subunit beta: RC74_15005; pyruvate dehydrogenase E1 component: RC74_13610.
3) [Dihydrolipoyllysine-residue acetyltransferase] S-acetyldihydrolipoyllysine <=> Acetyl-CoA + Enzyme N6-(dihydrolipoyl)lysine. Acetyl-CoA + Enzyme N6-(dihydrolipoyl)lysine <=> CoA + [Dihydrolipoyllysine-residue acetyltransferase] S-acetyldihydrolipoyllysine (R02569, EC 2.3.1.12). Catalysed by pyruvate dehydrogenase E2 component (dihydrolipoyllysine-residue acetyltransferase): RC74_15000.
Alternative to steps 1-3: Pyruvate => Acetyl-CoA. Pyruvate + CoA + NAD+ <=> Acetyl-CoA + CO2 + NADH + H+ (R00209, EC 1.2.1.104). Catalysed by pyruvate dehydrogenase E1 component subunit alpha: RC74_15010; pyruvate dehydrogenase E1 component subunit beta: RC74_15005; pyruvate dehydrogenase E1 component: RC74_13610; dihydrolipoyl dehydrogenase: RC74_09310, RC74_15180; pyruvate dehydrogenase E2 component (dihydrolipoyllysine-residue acetyltransferase): RC74_15000.
4) Enzyme N6-(dihydrolipoyl)lysine <=> Enzyme N6-(lipoyl)lysine. Enzyme N6-(dihydrolipoyl)lysine + NAD+ <=> Enzyme N6-(lipoyl)lysine + NADH + H+ (R07618, EC 1.8.1.4). Catalysed by dihydrolipoyl dehydrogenase: RC74_09310, RC74_15180.

[Reaction sequence 3 (genes listed for only part of it)]
1) alpha-D-Glucose => alpha-D-Glucose 6-phosphate. ATP + alpha-D-Glucose <=> ADP + alpha-D-Glucose 6-phosphate (R01786, EC 2.7.1.2). Catalysed by glucokinase: RC74_18200.
2) alpha-D-Glucose 6-phosphate <=> D-Fructose 6-phosphate. Reaction R13199.
3) D-Fructose 6-phosphate => D-Fructose 1,6-bisphosphate. Reaction R00756 or R05805.
4) D-Fructose 1,6-bisphosphate <=> Glycerone phosphate + D-Glyceraldehyde 3-phosphate. Reaction R01068 (RC74_15020), as in step 7 of reaction sequence 1.
5) Glycerone phosphate <=> D-Glyceraldehyde 3-phosphate. Reaction R01015.
6) D-Glyceraldehyde 3-phosphate <=> 3-Phospho-D-glyceroyl phosphate. Reaction R01061 (gapA), as in step 5 of reaction sequence 1.
7) 3-Phospho-D-glyceroyl phosphate <=> 3-Phospho-D-glycerate. Reaction R01512 (pgk), as in step 4 of reaction sequence 1.
8) 3-Phospho-D-glycerate <=> 2-Phospho-D-glycerate. Reaction R01518 (RC74_07860), as in step 3 of reaction sequence 1.
9) 2-Phospho-D-glycerate <=> Phosphoenolpyruvate. Reaction R00658 (eno), as in step 2 of reaction sequence 1.
10) Phosphoenolpyruvate => Pyruvate. ATP + Pyruvate <=> ADP + Phosphoenolpyruvate (R00200, EC 2.7.1.40). Catalysed by pyruvate kinase: RC74_08520.

[Further reactions]
beta-D-Glucose => beta-D-Glucose 6-phosphate. ATP + beta-D-Glucose <=> ADP + beta-D-Glucose 6-phosphate (R01600, EC 2.7.1.2). Catalysed by glucokinase: RC74_18200.
Pyruvate <=> Phosphoenolpyruvate. ATP + Pyruvate + Orthophosphate <=> AMP + Phosphoenolpyruvate + Diphosphate (R00206, EC 2.7.9.1). Catalysed by pyruvate, orthophosphate dikinase: RC74_00225.
Acetate => Acetyl-CoA. ATP + Acetate + CoA <=> AMP + Diphosphate + Acetyl-CoA (R00235, EC 6.2.1.1). Catalysed by acetyl-CoA synthetase: RC74_19975, RC74_21175.
Acetaldehyde <=> Acetate. Acetaldehyde + NAD+ + H2O <=> Acetate + NADH + H+ (R00710, EC 1.2.1.3). Catalysed by aldehyde dehydrogenase (NAD+): RC74_03325, RC74_09040.
Ethanol <=> Acetaldehyde. Ethanol + NAD+ <=> Acetaldehyde + NADH + H+ (R00754, EC 1.1.1.1). Catalysed by S-(hydroxymethyl)glutathione dehydrogenase / alcohol dehydrogenase: RC74_04655, RC74_19115.

This pathway is Glycolysis / Gluconeogenesis - Falsihalocynthiibacter arcticus.
KEGG pathway hat00010
Class: Metabolism > Carbohydrate metabolism

[Modules complete in this genome]
Glycolysis, core module involving three-carbon compounds (M00002)
Gluconeogenesis, oxaloacetate => fructose-6P (M00003)
Pyruvate oxidation, pyruvate => acetyl-CoA (M00307)
